Actinosynnema pretiosum X47
===========================

Carbohydrate-active enzymes of this genome, by CAZy family (locus or protein name [GenBank protein]).
Taxonomy ID: 42197
Lineage: cellular organisms; Bacteria; Bacillati; Actinomycetota; Actinomycetes; Pseudonocardiales; Pseudonocardiaceae; Actinosynnema
Glycoside Hydrolases (GH) in 131 proteins; GlycosylTransferases (GT) in 74 proteins; Polysaccharide Lyases (PL) in 13 proteins; Carbohydrate Esterases (CE) in 19 proteins; Auxiliary Activitys (AA) in 5 proteins; Carbohydrate-Binding Modules (CBM) in 75 proteins

GH1 (3): CNX65_08405 [ATE53306.1]; CNX65_08915 [ATE53397.1]; CNX65_00175 [ATE51895.1]
GH2 (2): CNX65_12510 [ATE54013.1]; CNX65_30435 [ATE57076.1]
GH2+CBM42+CBM42 (1): CNX65_09355 [ATE53475.1]
GH3 (8): CNX65_11070 [ATE53768.1]; CNX65_22935 [ATE55782.1]; CNX65_09900 [ATE53565.1]; CNX65_24095 [ATE58354.1]; CNX65_01290 [ATE52089.1]; CNX65_24475 [ATE56038.1]; CNX65_20135 [ATE55306.1]; CNX65_09115 [ATE53435.1]
GH4 (1): CNX65_07235 [ATE53105.1]
GH5 (4): CNX65_22910 [ATE55778.1]; CNX65_30350 [ATE57059.1]; CNX65_21150 [ATE55482.1]; CNX65_20680 [ATE55400.1]
GH5+CBM2 (3): CNX65_20775 [ATE55417.1]; CNX65_16395 [ATE54663.1]; CNX65_09135 [ATE53439.1]
GH6+CBM2 (2): CNX65_16390 [ATE54662.1]; CNX65_11060 [ATE58105.1]
GH10+CBM2 (3): CNX65_13140 [ATE54119.1]; CNX65_23555 [ATE55887.1]; CNX65_16385 [ATE54661.1]
GH11 (1): CNX65_21235 [ATE55498.1]
GH12 (2): CNX65_19970 [ATE55280.1]; CNX65_15280 [ATE54484.1]
GH13 (6): CNX65_25415 (TreY) [ATE56200.1]; CNX65_29895 (TreS) [ATE56982.1]; CNX65_18575 [ATE55041.1]; CNX65_15165 [ATE54463.1]; CNX65_29890 [ATE56981.1]; CNX65_05655 [ATE52828.1]
GH13+CBM20 (1): CNX65_05635 [ATE58006.1]
GH13+CBM41+CBM41+CBM48+GH13 (1): CNX65_05840 [ATE52860.1]
GH15 (1): CNX65_01900 (OtsB) [ATE52199.1]
GH16 (3): CNX65_15355 [ATE54498.1]; CNX65_34160 [ATE57730.1]; CNX65_25225 [ATE56170.1]
GH16+CBM13 (1): CNX65_26500 [ATE56384.1]
GH16+CBM6 (1): CNX65_05415 [ATE52790.1]
GH18 (1): CNX65_19640 [ATE55222.1]
GH20 (2): CNX65_05485 [ATE52801.1]; CNX65_02280 [ATE52266.1]
GH23 (1): CNX65_11930 [ATE53918.1]
GH25 (4): CNX65_33980 [ATE57702.1]; CNX65_25025 [ATE58375.1]; CNX65_17990 [ATE54941.1]; CNX65_33985 [ATE57703.1]
GH27+CBM13 (3): CNX65_08320 [ATE53294.1]; CNX65_18980 [ATE55111.1]; CNX65_15740 [ATE54564.1]
GH27+CBM51 (1): CNX65_05250 [ATE52763.1]
GH30 (1): CNX65_19375 [ATE58262.1]
GH30+CBM13 (1): CNX65_12995 [ATE54094.1]
GH31 (1): CNX65_15040 [ATE54443.1]
GH35 (1): CNX65_13075 [ATE54107.1]
GH36 (1): CNX65_30440 [ATE57077.1]
GH39 (1): CNX65_09880 (fragment) [ATE58086.1]
GH42 (3): CNX65_09870 [ATE53562.1]; CNX65_03070 [ATE52399.1]; CNX65_11095 [ATE58106.1]
GH43 (6): CNX65_14320 [ATE54321.1]; CNX65_17635 (fragment) [ATE54879.1]; CNX65_09275 [ATE53461.1]; CNX65_18775 [ATE55078.1]; CNX65_19700 [ATE55234.1]; CNX65_13685 [ATE54212.1]
GH43+CBM42 (2): CNX65_09285 [ATE53463.1]; CNX65_09845 [ATE53557.1]
GH43+CBM6 (1): CNX65_16380 [ATE54660.1]
GH43+CBM91 (2): CNX65_16735 [ATE54721.1]; CNX65_16570 [ATE54693.1]
GH51 (3): CNX65_09280 [ATE53462.1]; CNX65_09645 [ATE53522.1]; CNX65_13070 [ATE54106.1]
GH51+CBM2 (1): CNX65_10475 [ATE53663.1]
GH57 (1): CNX65_29810 [ATE56968.1]
GH64+CBM13 (2): CNX65_20185 [ATE55314.1]; CNX65_08255 [ATE53282.1]
GH65 (1): CNX65_09035 [ATE53419.1]
GH67 (1): CNX65_09865 [ATE53561.1]
GH74+CBM2 (1): CNX65_08935 [ATE53401.1]
GH76 (1): CNX65_34255 [ATE57746.1]
GH77 (1): CNX65_25430 (MalQ) [ATE58384.1]
GH78 (1): CNX65_10470 [ATE53662.1]
GH92 (3): CNX65_09360 [ATE53476.1]; CNX65_18830 [ATE55086.1]; CNX65_19215 [ATE55155.1]
GH95 (1): CNX65_11100 [ATE53773.1]
GH114 (2): CNX65_12365 (fragment) [ATE53993.1]; CNX65_23595 [ATE55894.1]
GH121 (1): CNX65_14325 [ATE54322.1]
GH125 (1): CNX65_22940 [ATE55783.1]
GH127 (1): CNX65_14290 [ATE54316.1]
GH128 (2): CNX65_27855 [ATE56626.1]; CNX65_14180 [ATE54298.1]
GH142 (1): CNX65_23875 [ATE55941.1]
GH146 (2): CNX65_14315 [ATE54320.1]; CNX65_23460 (fragment) [ATE58341.1]
GH146+CBMnc (1): CNX65_15745 [ATE54565.1]
GH154 (1): CNX65_14730 [ATE54392.1]
GH171 (1): CNX65_01285 [ATE52088.1]
GH184 (1): CNX65_04400 [ATE52619.1]
GHnc (6): CNX65_02895 [ATE52369.1]; CNX65_34520 [ATE57797.1]; CNX65_03355 [ATE52442.1]; CNX65_24340 [ATE56018.1]; CNX65_03325 [ATE52436.1]; CNX65_02380 [ATE52284.1]
GHnc+CBM50 (1): CNX65_26260 [ATE56344.1]
GT1 (9): CNX65_14620 [ATE54372.1]; CNX65_15930 [ATE54595.1]; CNX65_24525 [ATE56046.1]; CNX65_16305 [ATE54649.1]; CNX65_21840 [ATE55605.1]; CNX65_24530 [ATE56047.1]; CNX65_12930 [ATE54087.1]; CNX65_21835 [ATE55604.1]; CNX65_12660 [ATE54040.1]
GT2 (22): CNX65_01525 [ATE52132.1]; CNX65_08590 [ATE53336.1]; CNX65_31210 [ATE57211.1]; CNX65_05010 [ATE52724.1]; CNX65_20485 [ATE55365.1]; CNX65_24020 [ATE55964.1]; CNX65_04705 [ATE52668.1]; CNX65_00645 [ATE51977.1]; CNX65_31150 [ATE57199.1]; CNX65_23160 [ATE55819.1]; CNX65_09610 [ATE53516.1]; CNX65_00625 [ATE51974.1]; CNX65_24440 [ATE56033.1]; CNX65_17245 [ATE54811.1]; CNX65_24405 [ATE58362.1]; CNX65_18005 [ATE54944.1]; CNX65_08095 [ATE53253.1]; CNX65_13040 [ATE54102.1]; CNX65_08710 [ATE53357.1]; CNX65_00665 [ATE51981.1]; CNX65_31195 [ATE57208.1]; CNX65_00290 [ATE51915.1]
GT2+GT4 (1): CNX65_08740 [ATE53362.1]
GT2+GTnc (1): CNX65_31220 [ATE57213.1]
GT4 (18): CNX65_24445 [ATE56034.1]; CNX65_06850 [ATE53038.1]; CNX65_23155 [ATE55818.1]; CNX65_03930 [ATE57976.1]; CNX65_31205 [ATE57210.1]; CNX65_29815 [ATE56969.1]; CNX65_22080 [ATE58311.1]; CNX65_14230 [ATE54307.1]; CNX65_31225 [ATE57214.1]; CNX65_14140 [ATE54292.1]; CNX65_09450 [ATE53489.1]; CNX65_31200 [ATE57209.1]; CNX65_33310 (MshA) [ATE57588.1]; CNX65_24450 [ATE58364.1]; CNX65_10675 [ATE53697.1]; CNX65_00640 [ATE51976.1]; CNX65_25670 [ATE58392.1]; CNX65_08085 [ATE58053.1]
GT20 (2): CNX65_09975 [ATE53579.1]; CNX65_01905 [ATE52200.1]
GT28 (1): CNX65_28250 (MurG) [ATE58436.1]
GT35 (1): CNX65_29885 [ATE56980.1]
GT39 (1): CNX65_03150 [ATE52412.1]
GT51 (4): CNX65_01110 [ATE52056.1]; CNX65_08115 [ATE53257.1]; CNX65_34760 [ATE57839.1]; CNX65_25455 [ATE56206.1]
GT81 (1): CNX65_24790 [ATE56093.1]
GT87 (5): CNX65_13210 (fragment) [ATE54130.1]; CNX65_16445 [ATE54673.1]; CNX65_03685 [ATE52498.1]; CNX65_20480 [ATE55364.1]; CNX65_27425 [ATE56549.1]
GT119 (2): CNX65_28260 (FtsW) [ATE56696.1]; CNX65_00125 [ATE51886.1]
GTnc (1): CNX65_08700 [ATE53356.1]
GTnc+GT4 (1): CNX65_00300 [ATE51917.1]
PL1 (2): CNX65_09230 [ATE53454.1]; CNX65_19805 [ATE55249.1]
PL3 (2): CNX65_13050 [ATE54104.1]; CNX65_13010 [ATE54097.1]
PL8 (1): CNX65_02545 (fragment) [ATE52313.1]
PL9 (2): CNX65_15525 (fragment) [ATE54529.1]; CNX65_15520 (fragment) [ATE54528.1]
PL14 (1): CNX65_20660 (fragment) [ATE55396.1]
PL26 (1): CNX65_14455 [ATE54345.1]
PL42 (1): CNX65_24385 [ATE56025.1]
CE1+CBM2 (1): CNX65_19810 [ATE55250.1]
CE3 (1): CNX65_16075 [ATE54621.1]
CE3+CBM13 (2): CNX65_15750 [ATE54566.1]; CNX65_17925 [ATE58235.1]
CE3+CBM2 (1): CNX65_09140 [ATE53440.1]
CE4+GT2 (1): CNX65_06440 [ATE52960.1]
CE7 (2): CNX65_09125 [ATE53437.1]; CNX65_09910 [ATE53567.1]
CE8 (2): CNX65_09205 [ATE58071.1]; CNX65_23265 [ATE55836.1]
CE9 (1): CNX65_34215 (NagA) [ATE57740.1]
CE12 (1): CNX65_23270 [ATE55837.1]
CE14 (2): CNX65_03790 (MshB) [ATE52515.1]; CNX65_03540 (McA) [ATE52475.1]
CE15+CBM2 (1): CNX65_20690 [ATE55402.1]
CEnc (2): CNX65_23300 [ATE55842.1]; CNX65_23305 [ATE55843.1]
CEnc+CBM2 (1): CNX65_16575 [ATE54694.1]
AA10 (3): CNX65_25390 [ATE56195.1]; CNX65_12550 [ATE58136.1]; CNX65_23370 [ATE55852.1]
AA10+CBM12 (1): CNX65_26565 [ATE56397.1]
AA10+CBM2 (1): CNX65_09095 [ATE53431.1]
CBM2 (3): CNX65_17920 [ATE54930.1]; CNX65_16435 [ATE54671.1]; CNX65_20900 [ATE55437.1]
CBM2+CE2 (1): CNX65_17725 [ATE54893.1]
CBM2+GH18 (2): CNX65_30555 [ATE57099.1]; CNX65_30710 [ATE57124.1]
CBM2+GH48 (1): CNX65_11065 [ATE53767.1]
CBM2+GH5+CBM46 (1): CNX65_14080 [ATE54282.1]
CBM2+GH6 (1): CNX65_11180 [ATE53789.1]
CBM2+GH62 (1): CNX65_16565 [ATE54692.1]
CBM2+PL11 (1): CNX65_09335 [ATE53471.1]
CBM4+GH9+CBM2 (1): CNX65_26585 [ATE56400.1]
CBM12+CBM12+GH19 (1): CNX65_26575 [ATE58407.1]
CBM13 (8): CNX65_18875 [ATE55095.1]; CNX65_20755 [ATE55413.1]; CNX65_12965 [ATE54090.1]; CNX65_16045 [ATE54615.1]; CNX65_20760 [ATE55414.1]; CNX65_20765 [ATE55415.1]; CNX65_09245 [ATE53456.1]; CNX65_23060 [ATE55802.1]
CBM13+GH46 (1): CNX65_21695 [ATE55581.1]
CBM13+GH62 (1): CNX65_24495 [ATE56040.1]
CBM13+PL3 (1): CNX65_20915 [ATE55440.1]
CBM13+PL9 (1): CNX65_23985 [ATE58353.1]
CBM16+GH18 (1): CNX65_06095 [ATE52904.1]
CBM32+GH92 (1): CNX65_30330 [ATE57057.1]
CBM35+GH31+CBM13+CBM13 (1): CNX65_00550 [ATE51961.1]
CBM48+GH13 (3): CNX65_29865 (GlgX) [ATE56977.1]; CNX65_25410 (TreZ) [ATE56199.1]; CNX65_25420 (GlgX) [ATE56201.1]
CBM50 (1): CNX65_14830 [ATE58175.1]
CBM51+GH2+CBMnc+GH2 (1): CNX65_23120 [ATE55812.1]